Organism: Erigeron canadensis
Source: MapMan bin assignment (PLAZA 5.0)

Genes assigned to this bin (9):
ECA232G5051 ECA234G0313 ECA234G3481 ECA234G4293 ECA236G1437 ECA236G4016 ECA240G3861 ECA247G3896 ECA248G3237

MapMan bin: Multi-process regulation > Programmed Cell Death (PCD) system > vacuole-mediated cell death > metacaspase-like regulator (MCP1)
Identifier: 27.2.4.2
Parent bin: Multi-process regulation > Programmed Cell Death (PCD) system > vacuole-mediated cell death
